Target: GNAS
Organism: Homo sapiens
Evidence: text mining, prediction, high-throughput screens or automatic expansion of pathway diagrams; not curated as such by hand
Identifier: Q5JWF2
Protein name: Guanine nucleotide-binding protein G(s) subunit alpha isoforms XLas

Text-mined or predicted regulation:
USF1 (Upstream stimulatory factor 1) induces transcription of GNAS [ExTRI; PMID 18192900]
Transcription factors without a cited paper, each regulates transcription of GNAS: ATF1, BCL11A, BCL6, CBX2, CREB1, CREM, CTCFL, FOXJ2, HBP1, HMGN3, KDM5B, KLF9, MAX, MAZ, MBD2, MBD3, MYC, MYCN, NEUROD1, NFATC1, PAX5, PAX6, RARA, RFX5, SMAD5, SOX9, SP1, TBP, TFAP2A, ZBED1, ZFX, ZHX2, ZKSCAN1, ZNF207 [ReMap, DoRothEA confidence D]; ATF2, E2F1, FOXP2, MEF2B [HOCOMOCO, ReMap, DoRothEA confidence C]; CEBPA, EGR1, ESR1, ETS1, FOS, FOXA1, FOXP1, GATA3, MITF, STAT1, TFAP2C [PAZAR, DoRothEA confidence D]; CTCF [HOCOMOCO, JASPAR, PAZAR, DoRothEA confidence C]; E2F6 [JASPAR, ReMap, DoRothEA confidence C]; EP300 [ENCODE-distal]; SOX2 [JASPAR, PAZAR, DoRothEA confidence C]; SUZ12, TAF1 [ENCODE-proximal]